3-deoxy-D-manno-octulosonate biosynthesis in Allochromatium vinosum DSM 180

Class: Carbohydrate biosynthesis. Proteins placed by automatic annotation (unreviewed entries).

Sub-pathway: 3-deoxy-D-manno-octulosonate from D-ribulose 5-phosphate
Step 2 of 3: 3-deoxy-8-phosphooctulonate synthase (EC 2.5.1.55). Genes: kdsA (Alvin_0390, D3RN65)
  D-arabinose 5-phosphate + phosphoenolpyruvate + H2O = 3-deoxy-alpha-D-manno-2-octulosonate-8-phosphate + phosphate [RHEA:14053]
